Organism: Vaccinium macrocarpon
Source: MapMan bin assignment (PLAZA 5.0)

Component (1):
vmacro09518

MapMan bin: Chromatin organisation > DNA methylation > RNA-independent DNA methylation > BRAT1-BRP1 anti-silencing regulator complex
Identifier: 12.5.2.6
Parent bin: Chromatin organisation > DNA methylation > RNA-independent DNA methylation
Child terms with annotated genes: Chromatin organisation > DNA methylation > RNA-independent DNA methylation > BRAT1-BRP1 anti-silencing regulator complex > component BRP1 (1)
